Organism: Rattus norvegicus (translated from human by orthology)
Evidence: text mining, prediction, high-throughput screens or automatic expansion of pathway diagrams; not curated as such by hand

Text-mined or predicted regulation:
F7FJ32 acts on [this gene product] [NetworKIN; PMID 17570479]
Transcription factors without a cited paper, each regulates transcription of [this gene product]: A0A0G2JXN7, A6ILF7, A6J8V5, A6JIQ4, B0BMU5, Batf, Bcl11a, Bclaf1, Chd2, Ebf1, Ep300, Jund, Mef2a, Nfkb1, Pax5, Rxra, Sp1, Tcf12, Yy1, Zeb1 [ENCODE-distal]; A0A8I5ZMQ8, Egr1, Spi1 [ENCODE-distal, PAZAR, DoRothEA confidence D]; A0A8I5ZPH2, Mynn, Smad5 [ReMap, DoRothEA confidence D]; E2f4 [PAZAR, ReMap, DoRothEA confidence B]; E2f6 [ENCODE-distal, ENCODE-proximal]; Ets1, Fos, Gata3, Mitf, Prdm14, Tfap2c [PAZAR, DoRothEA confidence D]; Irf2 [HOCOMOCO, ReMap, DoRothEA confidence C]; Myc [RegNetwork, TRED, DoRothEA confidence D]

Target: Fanca
Identifier: A0A8I6AGX8